A KEGG organism pathway
Organism: Leuconostoc carnosum (Prokaryotes > Bacteria > Bacilli > Leuconostoc)
Genes are placed on KEGG's reference pathway by orthology. The organism may not use every step.

[Reactions]
- Riboflavin => FMN. ATP + Riboflavin <=> ADP + FMN (R00549, EC 2.7.1.26). Catalysed by riboflavin kinase / FMN adenylyltransferase: C270_03215.
- FMN => FAD. ATP + FMN <=> Diphosphate + FAD (R00161, EC 2.7.7.2). Catalysed by riboflavin kinase / FMN adenylyltransferase: C270_03215.
- FMN => Reduced FMN. Reduced FMN + NAD+ <=> FMN + NADH + H+ (R05705, EC 1.5.1.39). Catalysed by FMN reductase [NAD(P)H]: C270_01495.
- FMN => Reduced FMN. Reduced FMN + NADP+ <=> FMN + NADPH + H+ (R05706, EC 1.5.1.39). Catalysed by FMN reductase [NAD(P)H]: C270_01495.
- Dimethylallyl diphosphate => Dimethylallyl phosphate. Dimethylallyl diphosphate + H2O <=> Dimethylallyl phosphate + Orthophosphate (R12896, EC 3.6.1.-). Catalysed by ADP-ribose diphosphatase: C270_03010.
- Prenol => Dimethylallyl phosphate. Prenol + ATP <=> Dimethylallyl phosphate + ADP (R12897, EC 2.7.1.-). Catalysed by hydroxyethylthiazole kinase: C270_04235, C270_06625.

Name of this pathway: Riboflavin metabolism - Leuconostoc carnosum
KEGG pathway lcn00740
Class: Metabolism > Metabolism of cofactors and vitamins
